Inorganic Ion Transport and Metabolism in Rhizobium miluonense HAMBI 2971
Subsystem of EMBL GEMs Rhizobium miluonense HAMBI 2971, a genome-scale metabolic model of Rhizobium miluonense HAMBI 2971. It holds 50 reactions and 42 genes.
The model file names no subsystems; reactions are grouped by the subsystem or pathway that their identifiers have in BiGG, VMH, KEGG or MetaCyc, so a group may be only a fragment of its pathway.

1. Calcium (Ca+2) transport out via proton antiport (periplasm)
   Calcium [cytosol] + H+ [periplasm] → H+ [cytosol] + Calcium [periplasm]
   Genes: WP_092851104.1

2. Chloride transport out via proton antiport (2:1) (periplasm)
   H+ [cytosol] + 2 Chloride [periplasm] → 2 Chloride [cytosol] + H+ [periplasm]
   Genes: WP_092845940.1 or WP_092855127.1

3. Cuprous Oxidase (Cu+1), EC 1.16.3
   4 Cu+ + 4 H+ + O2 → 4 Cu2+ + 2 H2O  (periplasm)
   Genes: WP_092843994.1 or WP_092846229.1

4. Copper transport in via permease (no H+)
   Cu2+ [periplasm] → Cu2+ [cytosol]

5. Copper (Cu+2) ABC transporter (periplasm), EC 3.6.3.4
   ATP [cytosol] + Cu2+ [cytosol] + H2O [cytosol] → ADP [cytosol] + H+ [cytosol] + Phosphate [cytosol] + Cu2+ [periplasm]
   Genes: WP_092847893.1 or WP_092848358.1

6. FMNH2-dependent monooxygenase, EC 1.14.14.5
   Reduced FMN + Isethionic acid + O2 → FMN + Glycolaldehyde + H+ + H2O + Sulfite  (cytosol)
   Genes: WP_092855023.1

7. FMNH2-dependent monooxygenase (methanesulfonate), EC 1.14.14.5
   Reduced FMN + Methanesulfonate + O2 → Formaldehyde + FMN + H+ + H2O + Sulfite  (cytosol)
   Genes: WP_092855023.1

8. FMNH2-dependent monooxygenase (ethanesulfonate)
   Ethanesulfonate + Reduced FMN + O2 → Acetaldehyde + FMN + H+ + H2O + Sulfite  (cytosol)
   Genes: WP_092855023.1

9. FMNH2-dependent monooxygenase (butanesulfonate), EC 1.14.14.5
   Butanesulfonate + Reduced FMN + O2 → Butanal + FMN + H+ + H2O + Sulfite  (cytosol)
   Genes: WP_092855023.1

10. FMNH2-dependent monooxygenase (sulfoacetate)
   Reduced FMN + O2 + Sulfoacetate → FMN + Glyoxylate + H+ + H2O + Sulfite  (cytosol)
   Genes: WP_092855023.1

11. Fe-enterobactin transport via ABC system (periplasm), EC 3.6.3.34
   ATP [cytosol] + H2O [cytosol] + Fe-enterobactin [periplasm] → ADP [cytosol] + Fe-enterobactin [cytosol] + H+ [cytosol] + Phosphate [cytosol]

12. Enterochelin Esterase (Fe containing)
   Fe-enterobactin + 3 H2O → 3 2,3-dihydroxybenzoylserine + Fe3+ + 3 H+  (cytosol)
   Genes: WP_092853702.1

13. Fe-enterobactin reduction (Fe(III)-unloading)
   FADH2 + 2 Fe-enterobactin → 2 Enterochelin + FAD + 2 Fe2+ + 2 H+  (cytosol)

14. Enterochelin Esterase, EC 3.1.1
   Enterochelin + 3 H2O → 3 2,3-dihydroxybenzoylserine + 3 H+  (cytosol)
   Genes: WP_092853702.1

15. Iron (Fe+2) transport out via proton antiport (periplasm)
   Fe2+ [cytosol] + H+ [periplasm] → H+ [cytosol] + Fe2+ [periplasm]
   Genes: WP_092853402.1

16. Iron (II) transport via ABC system (periplasm)
   ATP [cytosol] + H2O [cytosol] + Fe2+ [periplasm] → ADP [cytosol] + Fe2+ [cytosol] + H+ [cytosol] + Phosphate [cytosol]
   Genes: WP_092847239.1

17. Iron (II) transport in via proton symport (periplasm)
   Fe2+ [periplasm] + H+ [periplasm] → Fe2+ [cytosol] + H+ [cytosol]
   Genes: WP_092844329.1

18. Ferroxidase, EC 1.16.3.1
   4 Fe2+ + 4 H+ + O2 → 4 Fe3+ + 2 H2O  (periplasm)
   Genes: WP_092843994.1 or WP_092846229.1

19. Enterochelin transport (secretion periplasm)
   Enterochelin [periplasm] + H+ [periplasm] → H+ [cytosol] + Enterochelin [extracellular space]
   Genes: WP_092849341.1 or WP_092852365.1

20. Mercury (Hg+2) ABC transporter (periplasm)
   ATP [cytosol] + H2O [cytosol] + Hg2+ [cytosol] → ADP [cytosol] + H+ [cytosol] + Phosphate [cytosol] + Hg2+ [periplasm]
   Genes: WP_092847893.1

21. Mercury (Hg+2) transport out via proton antiport (periplasm)
   Hg2+ [cytosol] + H+ [periplasm] → H+ [cytosol] + Hg2+ [periplasm]
   Genes: WP_092853402.1

22. Magnesium (+2) transport in via diffusion
   Magnesium [periplasm] → Magnesium [cytosol]
   Genes: WP_092846954.1

23. Magnesium (Mg+2) ABC transporter (ubtake, periplasm), EC 3.6.3.2
   ATP [cytosol] + H2O [cytosol] + Magnesium [periplasm] → ADP [cytosol] + H+ [cytosol] + Magnesium [cytosol] + Phosphate [cytosol]
   Genes: WP_092845719.1 or WP_092850943.1

24. Manganese (Mn+2) transport out via proton antiport (periplasm)
   Mn2+ [cytosol] + H+ [periplasm] → H+ [cytosol] + Mn2+ [periplasm]
   Genes: WP_092853064.1 or WP_092853402.1

25. Molybdate transport via ABC system (periplasm), EC 3.6.3.29
   ATP [cytosol] + H2O [cytosol] + Molybdate [periplasm] → ADP [cytosol] + H+ [cytosol] + Molybdate [cytosol] + Phosphate [cytosol]
   Genes: (WP_092846396.1 and WP_092846398.1 and WP_092846586.1) or (WP_092844485.1 and WP_092844487.1 and WP_092844489.1 and WP_092844491.1)

26. Sodium transport out via proton antiport (cytoplasm to periplasm)
   Sodium [cytosol] + H+ [periplasm] → H+ [cytosol] + Sodium [periplasm]
   Genes: WP_092844010.1 or WP_092850611.1 or WP_092851104.1 or WP_092851771.1

27. Ammonia reversible transport (periplasm)
   Ammonium [periplasm] ⇌ Ammonium [cytosol]
   Genes: WP_092856053.1 (can also be spontaneous)

28. O2 transport via diffusion (periplasm)
   O2 [periplasm] ⇌ O2 [cytosol]
   Genes: none (spontaneous)

29. Phosphate reversible transport via symport (periplasm)
   H+ [periplasm] + Phosphate [periplasm] ⇌ H+ [cytosol] + Phosphate [cytosol]
   Genes: WP_092855818.1

30. Phosphate transport via ABC system (uptake, periplasm), EC 3.6.3.27
   ATP [cytosol] + H2O [cytosol] + Phosphate [periplasm] → ADP [cytosol] + H+ [cytosol] + 2 Phosphate [cytosol]
   Genes: WP_092852365.1 and WP_092852367.1 and WP_092852369.1 and WP_092852371.1

31. Salmochelin S4 Fe III transport via ABC system periplasm
   ATP [cytosol] + H2O [cytosol] + Salmochelin-S4-Fe-III [periplasm] → ADP [cytosol] + H+ [cytosol] + Phosphate [cytosol] + Salmochelin-S4-Fe-III [cytosol]

32. Salmochelin S4 Fe III reduction Fe III unloading
   FADH2 + 2 Salmochelin-S4-Fe-III → FAD + 2 Fe2+ + 2 H+ + 2 Salmochelin-S4  (cytosol)

33. Salmochelin S4 transport secretion periplasm
   H+ [periplasm] + Salmochelin-S4 [periplasm] → H+ [cytosol] + Salmochelin-S4 [extracellular space]

34. Sulfate transport via ABC system (periplasm), EC 3.6.3.25
   ATP [cytosol] + H2O [cytosol] + Sulfate [periplasm] → ADP [cytosol] + H+ [cytosol] + Phosphate [cytosol] + Sulfate [cytosol]
   Genes: (WP_092846396.1 and WP_092846398.1 and WP_092846586.1) or (WP_092844485.1 and WP_092844487.1 and WP_092844489.1 and WP_092844491.1)

35. Thiosulfate transport via ABC system (periplasm), EC 3.6.3.25
   ATP [cytosol] + H2O [cytosol] + Thiosulfate [periplasm] → ADP [cytosol] + H+ [cytosol] + Phosphate [cytosol] + Thiosulfate [cytosol]
   Genes: WP_092844485.1 and WP_092844487.1 and WP_092844489.1 and WP_092844491.1

36. Cadmium (Cd+2) ABC transporter (periplasm), EC 3.6.3.46
   ATP [cytosol] + Cadmium [cytosol] + H2O [cytosol] → ADP [cytosol] + H+ [cytosol] + Phosphate [cytosol] + Cadmium [periplasm]
   Genes: WP_092847893.1

37. Cadmium (+2) transport in via permease (no H+)
   Cadmium [periplasm] → Cadmium [cytosol]

38. Cadmium (Cd+2) transport out via proton antiport (periplasm)
   Cadmium [cytosol] + H+ [periplasm] → H+ [cytosol] + Cadmium [periplasm]
   Genes: WP_092853064.1 or WP_092853402.1

39. Cobalt (Co+2) ABC transporter (periplasm)
   ATP [cytosol] + Co2+ [cytosol] + H2O [cytosol] → ADP [cytosol] + H+ [cytosol] + Phosphate [cytosol] + Co2+ [periplasm]
   Genes: WP_092847893.1

40. Cobalt transport in via permease (no H+)
   Co2+ [periplasm] → Co2+ [cytosol]
   Genes: WP_092846954.1

41. Cobalt (Co+2) transport out via proton antiport (periplasm)
   Co2+ [cytosol] + H+ [periplasm] → H+ [cytosol] + Co2+ [periplasm]
   Genes: WP_092853064.1 or WP_092853402.1

42. Potassium ABC transporter (periplasm), EC 3.6.3.12
   ATP [cytosol] + H2O [cytosol] + Potassium [periplasm] → ADP [cytosol] + H+ [cytosol] + Potassium [cytosol] + Phosphate [cytosol]
   Genes: WP_092844499.1 and WP_092844501.1 and WP_092844502.1

43. Potassium transport out via proton antiport (periplasm)
   Potassium [cytosol] + H+ [periplasm] → H+ [cytosol] + Potassium [periplasm]
   Genes: WP_092846922.1 or WP_092847408.1 or WP_092851104.1 or WP_092851771.1

44. Potassium transport in via proton symport (periplasm)
   H+ [periplasm] + Potassium [periplasm] → H+ [cytosol] + Potassium [cytosol]
   Genes: WP_092846956.1

45. Nickle (Ni+2) ABC transporter (periplasm), EC 3.6.3.24
   ATP [cytosol] + H2O [cytosol] + Nickel [cytosol] → ADP [cytosol] + H+ [cytosol] + Phosphate [cytosol] + Nickel [periplasm]
   Genes: WP_092847893.1

46. Nickel (+2) transport in via permease (no H+)
   Nickel [periplasm] → Nickel [cytosol]
   Genes: WP_092846954.1

47. Nickle (Ni+2) transport out via proton antiport (periplasm)
   Nickel [cytosol] + H+ [periplasm] → H+ [cytosol] + Nickel [periplasm]
   Genes: WP_092853064.1 or WP_092853402.1

48. Zinc (Zn+2) ABC transporter, efflux (periplasm), EC 3.6.3.5
   ATP [cytosol] + H2O [cytosol] + Zinc [cytosol] → ADP [cytosol] + H+ [cytosol] + Phosphate [cytosol] + Zinc [periplasm]
   Genes: WP_092847893.1

49. Zinc (Zn+2) transport via ABC system (periplasm), EC 3.6.3.5
   ATP [cytosol] + H2O [cytosol] + Zinc [periplasm] → ADP [cytosol] + H+ [cytosol] + Phosphate [cytosol] + Zinc [cytosol]
   Genes: WP_092855083.1 and WP_092855085.1 and WP_092855146.1

50. Zinc (Zn+2) transport out via proton antiport (periplasm)
   Zinc [cytosol] + H+ [periplasm] → H+ [cytosol] + Zinc [periplasm]
   Genes: WP_092853064.1 or WP_092853402.1

Genes: WP_092851104.1, WP_092847893.1, WP_092853064.1, WP_092853402.1, WP_092845940.1, WP_092855127.1, WP_092846954.1, WP_092843994.1, WP_092846229.1, WP_092848358.1, WP_092853702.1, WP_092855023.1, WP_092847239.1, WP_092844329.1, WP_092849341.1, WP_092852365.1, WP_092844499.1, WP_092844501.1, WP_092844502.1, WP_092846956.1, WP_092846922.1, WP_092847408.1, WP_092851771.1, WP_092845719.1, WP_092850943.1, WP_092846396.1, WP_092846398.1, WP_092846586.1, WP_092844485.1, WP_092844487.1, WP_092844489.1, WP_092844491.1, WP_092844010.1, WP_092850611.1, WP_092856053.1, WP_092855818.1, WP_092852367.1, WP_092852369.1, WP_092852371.1, WP_092855083.1, WP_092855085.1, WP_092855146.1